Organism: Cognatiyoonia koreensis. Proteins placed by automatic annotation (unreviewed entries).

Member: magnesium chelatase (EC 6.6.1.1). Genes: SAMN04488515_3125 (A0A1I0RRM7)
  protoporphyrin IX + Mg(2+) + ATP + H2O = Mg-protoporphyrin IX + ADP + phosphate + 3 H(+) [RHEA:13961]
Member: chlorophyllide a reductase (EC 1.3.7.15). Genes: SAMN04488515_2846 (A0A1I0RM91)
  3-deacetyl-3-(1-hydroxyethyl)bacteriochlorophyllide a + 2 oxidized [2Fe-2S]-[ferredoxin] + ADP + phosphate = 3-devinyl-3-(1-hydroxyethyl)chlorophyllide a + 2 reduced [2Fe-2S]-[ferredoxin] + ATP + H2O + H(+) [RHEA:48948]
  bacteriochlorophyllide a + 2 oxidized [2Fe-2S]-[ferredoxin] + ADP + phosphate = 3-acetyl-3-devinylchlorophyllide a + 2 reduced [2Fe-2S]-[ferredoxin] + ATP + H2O + H(+) [RHEA:48944]
  3-deacetyl-3-vinylbacteriochlorophyllide a + 2 oxidized [2Fe-2S]-[ferredoxin] + ADP + phosphate = chlorophyllide a + 2 reduced [2Fe-2S]-[ferredoxin] + ATP + H2O + H(+) [RHEA:37051]
Other members. Genes: SAMN04488515_2847 (A0A1I0RKG5)

Pathway: bacteriochlorophyll biosynthesis (porphyrin-containing compound metabolism) in Cognatiyoonia koreensis.
